FMN biosynthesis in Sphingopyxis bauzanensis

Class: Cofactor biosynthesis. Proteins placed by automatic annotation (unreviewed entries).

Sub-pathway: FMN from riboflavin (ATP route)
Step 1 of 1: riboflavin kinase (EC 2.7.1.26); FAD synthase (EC 2.7.7.2). Genes: ribF (CDQ92_17910, A0A246JRF6)
  riboflavin + ATP = FMN + ADP + H(+) [RHEA:14357]
  FMN + ATP + H(+) = FAD + diphosphate [RHEA:17237]
